Organism: Actinidia chinensis
Source: MapMan bin assignment (PLAZA 5.0)

Genes assigned to this bin (2):
- Actinidia20582
- Actinidia34995

MapMan bin: RNA processing > organelle machinery > RNA modification > C-to-U RNA editing > PPR-type RNA editing factor activities > RNA editing factor (OTP87)
Identifier: 16.11.3.3.4.28
Parent bin: RNA processing > organelle machinery > RNA modification > C-to-U RNA editing > PPR-type RNA editing factor activities
